Pathway: Folate transport and metabolism - Rhinolophus ferrumequinum (greater horseshoe bat)
KEGG pathway rfq04981
Organism: Rhinolophus ferrumequinum (greater horseshoe bat) (Eukaryotes > Animals > Mammals > Chiroptera)
Derived from the reference map by orthology, which does not show that the pathway is active here.
Class: Organismal Systems > Digestive system

Genes:
DHFR (117025044): dihydrofolate reductase isoform X1 [K00287; EC 1.5.1.3]
MTHFD1 (117023448): C-1-tetrahydrofolate synthase, cytoplasmic [K00288; EC 1.5.1.5, 3.5.4.9, 6.3.4.3]
BHMT (117025006): betaine--homocysteine S-methyltransferase 1 [K00544; EC 2.1.1.5]
BHMT2 (117024942): S-methylmethionine--homocysteine S-methyltransferase BHMT2 [K00547; EC 2.1.1.10]
MTR (117018577): methionine synthase isoform X1 [K00548; EC 2.1.1.13]
TYMS (117038645): thymidylate synthase [K00560; EC 2.1.1.45]
SHMT1 (117013027): serine hydroxymethyltransferase, cytosolic [K00600; EC 2.1.2.1]
SHMT2 (117028583): serine hydroxymethyltransferase, mitochondrial [K00600; EC 2.1.2.1]
FPGS (117031803): folylpolyglutamate synthase, mitochondrial isoform X1 [K01930; EC 6.3.2.17]
MTHFS (117018930): 5-formyltetrahydrofolate cyclo-ligase isoform X1 [K01934; EC 6.3.3.2]
117029118: solute carrier organic anion transporter family, member 1B [K05043]
ABCC1 (117019464): multidrug resistance-associated protein 1 isoform X1 [K05665; EC 7.6.2.3]
ABCC2 (117035967): ATP-binding cassette, subfamily C (CFTR/MRP), member 2 [K05666]
ABCC3 (117012899): ATP-binding cassette, subfamily C (CFTR/MRP), member 3 [K05667]
ABCC5 (117013662): ATP-binding cassette, subfamily C (CFTR/MRP), member 5 [K05668]
ABCC4 (117021587): multidrug resistance-associated protein 4 [K05673]
117022510: broad substrate specificity ATP-binding cassette transporter ABCG2 isoform X1 [K05681]
ABCG2 (117022511): broad substrate specificity ATP-binding cassette transporter ABCG2 isoform X1 [K05681]
117022512: broad substrate specificity ATP-binding cassette transporter ABCG2-like [K05681]
117030678: solute carrier family 22 member 6 isoform X1 [K08203]
SLC22A8 (117030676): MFS transporter, OCT family, solute carrier family 22 (organic anion transporter), member 8 [K08205]
117030236: folate receptor beta-like [K13649]
117030240: folate receptor alpha-like isoform X1 [K13649]
SLCO2B1 (117030133): solute carrier organic anion transporter family, member 2B [K14352]
FOLH1B (117031190): putative N-acetylated-alpha-linked acidic dipeptidase isoform X1 [K14592; EC 3.4.17.21]
SLC19A1 (117033842): solute carrier family 19 (folate transporter), member 1 [K14609]
SLC46A1 (117012834): MFS transporter, PCFT/HCP family, solute carrier family 46 (folate transporter), member 1 [K14613]
MTHFR (117027712): methylenetetrahydrofolate reductase isoform X1 [K25004; EC 1.5.1.53]
